One subsystem of Aspergillus_sclerotiicarbonarius_cbs_121057_gca_003184635.Aspscle1-O--99.81223132091849 (zoey-rw/soil_microbe_GEMs), a genome-scale metabolic model of Aspergillus sclerotiicarbonarius CBS 121057: 291 reactions and 2 genes.
The model file names no subsystems; reactions are grouped by the subsystem or pathway that their identifiers have in BiGG, VMH, KEGG or MetaCyc, so a group may be only a fragment of its pathway.

reaction | equation | compartment | EC | gene rule | PMID
ATP maintenance (3.6.1.5|3.6.3.6) | ATP(4-) [cytosol] + water [cytosol] => ADP(3-) [cytosol] + H+ [extracellular] + hydrogenphosphate [cytosol] | several | 3.6.1.5, 3.6.3.6, 3.6.3.17 | PYI02097 or PYI12217 | -
L-cysteate(1-) export | ATP(4-) [cytosol] + water [cytosol] + L-cysteate(1-) [extracellular] <=> ADP(3-) [cytosol] + H+ [cytosol] + L-cysteate(1-) [cytosol] + hydrogenphosphate [cytosol] | several | - | - | -
artificial | 0.026 cardiolipin 1 g (monounsaturated) [mitochondrion] + 0.0145 phosphatidate 1 g (monounsaturated) [cytosol] + 0.3946 Phosphocholine 1 g (monounsaturated) [cytosol] + 0.3372 phosphatidylethanolamine 1 g (monounsaturated) [cytosol] + 0.0425 phosphoserine 1 g (monounsaturated) [cytosol] + 0.1853 1-phosphatidyl-1D-myo-inositol 1 gram (monounsaturated) [cytosol] => phospholipid 1 g [cytosol] | several | - | - | -
ash 1 g export | ash 1 g [extracellular] => ash 1 g [cytosol] | several | - | - | -
butanoate transport | butyrate [cytosol] <=> butyrate [mitochondrion] | several | - | - | -
butanoate transport | butyrate [cytosol] <=> butyrate [peroxisome] | several | - | - | -
L-carnitine/O-acetyl-L-carnitine transport | O-acetyl-L-carnitine [peroxisome] + L-carnitine [mitochondrion] <=> O-acetyl-L-carnitine [mitochondrion] + L-carnitine [peroxisome] | several | - | - | -
L-carnitine/O-acetyl-L-carnitine transport | O-acetyl-L-carnitine [cytosol] + L-carnitine [mitochondrion] <=> O-acetyl-L-carnitine [mitochondrion] + L-carnitine [cytosol] | several | - | - | -
L-carnitine/O-acetyl-L-carnitine transport | O-acetyl-L-carnitine [peroxisome] + L-carnitine [cytosol] <=> O-acetyl-L-carnitine [cytosol] + L-carnitine [peroxisome] | several | - | - | -
L-carnitine transport | L-carnitine [cytosol] <=> L-carnitine [peroxisome] | several | - | - | -
L-carnitine/O-propanoylcarnitine transport | L-carnitine [mitochondrion] + O-propanoylcarnitine [cytosol] <=> L-carnitine [cytosol] + O-propanoylcarnitine [mitochondrion] | several | - | - | -
hydrogencarbonate transport | hydrogencarbonate [nucleus] <=> hydrogencarbonate [cytosol] | several | - | - | -
furfuryl alcohol export | furfuryl alcohol [cytosol] <=> furfuryl alcohol [extracellular] | several | - | - | -
glycerone phosphate(2-) transport | glycerone phosphate [cytosol] <=> glycerone phosphate [peroxisome] | several | - | - | -
(9Z)-hexadecenoate export | (9Z)-hexadecenoate [cytosol] <=> (9Z)-hexadecenoate [extracellular] | several | - | - | -
(9Z)-octadecenoate export | (9Z)-oleate [cytosol] <=> (9Z)-oleate [extracellular] | several | - | - | -
dodecanoate export | dodecanoate [cytosol] <=> dodecanoate [extracellular] | several | - | - | -
dodecanoate transport | dodecanoate [cytosol] <=> dodecanoate [mitochondrion] | several | - | - | -
S-adenosyl-4-methylthio-2-oxobutanoate export | S-adenosyl-4-methylthio-2-oxobutanoate [cytosol] <=> S-adenosyl-4-methylthio-2-oxobutanoate [extracellular] | several | - | - | -
siroheme export | siroheme(8-) [cytosol] <=> siroheme(8-) [extracellular] | several | - | - | -
ferricytochrome c transport | ferricytochrome c [cytosol] <=> ferricytochrome c [mitochondrion] | several | - | - | -
ferrocytochrome c transport | ferrocytochrome c [cytosol] <=> ferrocytochrome c [mitochondrion] | several | - | - | -
D-threitol export | D-threitol [cytosol] <=> D-threitol [extracellular] | several | - | - | -
L-threitol export | L-threitol [cytosol] <=> L-threitol [extracellular] | several | - | - | -
Lycopene export | lycopene [cytosol] <=> lycopene [extracellular] | several | - | - | -
octan-1-ol export | octan-1-ol [cytosol] <=> octan-1-ol [extracellular] | several | - | - | -
butan-1-ol export | butan-1-ol [cytosol] <=> butan-1-ol [extracellular] | several | - | - | -
octanoate export | octanoate [cytosol] <=> octanoate [extracellular] | several | - | - | -
octanoate transport | octanoate [cytosol] <=> octanoate [mitochondrion] | several | - | - | -
dihydrofolate(2-) transport | dihydrofolate(2-) [cytosol] <=> dihydrofolate(2-) [mitochondrion] | several | - | - | -
folate export | folate(2-) [cytosol] <=> folate(2-) [extracellular] | several | - | - | -
folate transport | folate(2-) [cytosol] <=> folate(2-) [mitochondrion] | several | - | - | -
tetrahydropteroyl di-L-glutamate export | tetrahydropteroyl di-L-glutamate [cytosol] <=> tetrahydropteroyl di-L-glutamate [extracellular] | several | - | - | -
D-Mannose Inositol Phosphate 2 export | D-mannose inositol phosphate 2 [cytosol] <=> D-mannose inositol phosphate 2 [extracellular] | several | - | - | -
pseudouridine export | pseudouridine [cytosol] <=> pseudouridine [extracellular] | several | - | - | -
guaiacol export | guaiacol [cytosol] <=> guaiacol [extracellular] | several | - | - | -
putrescine export | putrescine [cytosol] <=> putrescine [extracellular] | several | - | - | -
acyl-CoA transport | acyl-CoA [cytosol] <=> acyl-CoA [mitochondrion] | several | - | - | -
propan-2-ol export | propan-2-ol [cytosol] <=> propan-2-ol [extracellular] | several | - | - | -
oxaloacetate(2-) transport | oxaloacetate(2-) [cytosol] <=> oxaloacetate(2-) [peroxisome] | several | - | - | -
1.2-diacyl-sn-glycerol transport | 1,2-diacyl-sn-glycerol [cytosol] <=> 1,2-diacyl-sn-glycerol [mitochondrion] | several | - | - | -
furfural export | furfural [cytosol] <=> furfural [extracellular] | several | - | - | -
10-formyltetrahydrofolate(2-) transport | 10-formyltetrahydrofolate(2-) [mitochondrion] <=> 10-formyltetrahydrofolate(2-) [cytosol] | several | - | - | -
meso-butane-2.3-diol export | meso-butane-2,3-diol [cytosol] <=> meso-butane-2,3-diol [extracellular] | several | - | - | -
salicyl alcohol export | salicyl alcohol [extracellular] <=> salicyl alcohol [cytosol] | several | - | - | -
2-methylbutan-1-ol export | 2-methylbutan-1-ol [cytosol] <=> 2-methylbutan-1-ol [extracellular] | several | - | - | -
2-methylpropanal export | 2-methylpropanal [cytosol] <=> 2-methylpropanal [extracellular] | several | - | - | -
2-Oxobutanoate export | 2-oxobutanoate [cytosol] <=> 2-oxobutanoate [extracellular] | several | - | - | -
2-Oxobutanoate transport | 2-oxobutanoate [cytosol] <=> 2-oxobutanoate [mitochondrion] | several | - | - | -
2-Phenylethanol export | 2-phenylethanol [cytosol] <=> 2-phenylethanol [extracellular] | several | - | - | -
3-Carboxy-3-hydroxy-4-methylpentanoate export | 3-carboxy-3-hydroxy-4-methylpentanoate [cytosol] <=> 3-carboxy-3-hydroxy-4-methylpentanoate [extracellular] | several | - | - | -
3-Carboxy-3-hydroxy-4-methylpentanoate transport | 3-carboxy-3-hydroxy-4-methylpentanoate [cytosol] + H+ [cytosol] <=> 3-Carboxy-3-hydroxy-4-methylpentanoate [mitochondrion] + H+ [mitochondrion] | several | - | - | -
(3R)-3-hydroxy-D-aspartate(1-) export | (3R)-3-hydroxy-D-aspartate(1-) [extracellular] + H+ [extracellular] <=> (3R)-3-hydroxy-D-aspartate(1-) [cytosol] + H+ [cytosol] | several | - | - | -
3-Methylbutanal export | 3-methylbutanal [cytosol] <=> 3-methylbutanal [extracellular] | several | - | - | -
3-Methylbutanoate export | 3-methylbutanoate [cytosol] + H+ [cytosol] <=> 3-methylbutanoate [extracellular] + H+ [extracellular] | several | - | - | -
3-methylthiopropanal export | 3-methylthiopropanal [cytosol] <=> 3-methylthiopropanal [extracellular] | several | - | - | -
3-(methylthio)propionate export | H+ [cytosol] + 3-(methylthio)propionate [cytosol] <=> H+ [extracellular] + 3-(methylthio)propionate [extracellular] | several | - | - | -
4-ammoniobutanal export | 4-ammoniobutanal [cytosol] <=> 4-ammoniobutanal [extracellular] | several | - | - | -
4-Methyl-2-oxopentanoate transport | 4-methyl-2-oxopentanoate [cytosol] <=> 4-methyl-2-oxopentanoate [mitochondrion] | several | - | - | -
5aop_e export | 5-amino-4-oxopentanoate [cytosol] <=> 5-amino-4-oxopentanoate [extracellular] | several | - | - | -
5-amino-4-oxopentanoate transport | 5-amino-4-oxopentanoate [cytosol] <=> 5-amino-4-oxopentanoate [mitochondrion] | several | - | - | -
8-amino-7-oxononanoic acid zwitterion export | 8-amino-7-oxononanoic acid zwitterion [extracellular] + H+ [extracellular] <=> 8-amino-7-oxononanoic acid zwitterion [cytosol] + H+ [cytosol] | several | - | - | -
D-arabinitol export | D-arabinitol [extracellular] <=> D-arabinitol [cytosol] | several | - | - | -
L-arabinitol export | L-arabinitol [extracellular] <=> L-arabinitol [cytosol] | several | - | - | -
4-aminobutanoate export | 4-aminobutanoate [extracellular] + H+ [extracellular] <=> 4-aminobutanoate [cytosol] + H+ [cytosol] | several | - | - | -
4-aminobutanoate transport | 4-aminobutanoate [cytosol] <=> 4-aminobutanoate [mitochondrion] | several | - | - | -
Acetoacetate export | acetoacetate [cytosol] <=> acetoacetate [extracellular] | several | - | - | -
Acetoacetate transport | acetoacetate [cytosol] <=> acetoacetate [mitochondrion] | several | - | - | -
Acetaldehyde transport | acetaldehyde [mitochondrion] <=> acetaldehyde [cytosol] | several | - | - | -
Acetaldehyde export | acetaldehyde [cytosol] <=> acetaldehyde [extracellular] | several | - | - | -
N-Acetyl-D-glucosamine export | N-acetyl-D-glucosamine [extracellular] <=> N-acetyl-D-glucosamine [cytosol] | several | - | - | -
holo-[acp] transport | holo-[acp] [mitochondrion] <=> holo-[acp] [cytosol] | several | - | - | -
Acetate export | acetate [cytosol] <=> acetate [extracellular] | several | - | - | -
(R)-Acetoin export | (R)-acetoin [cytosol] <=> (R)-acetoin [extracellular] | several | - | - | -
Adenine export | adenine [extracellular] + H+ [extracellular] <=> adenine [cytosol] + H+ [cytosol] | several | - | - | -
Adenosine export | adenosine [extracellular] + H+ [extracellular] <=> adenosine [cytosol] + H+ [cytosol] | several | - | - | -
D-Galactosyl-(1->3)-1D-myo-inositol export | alpha-D-galactosyl-(1->3)-1D-myo-inositol [cytosol] <=> alpha-D-galactosyl-(1->3)-1D-myo-inositol [extracellular] | several | - | - | -
S-adenosyl-L-homocysteine zwitterion transport | S-adenosyl-L-homocysteine zwitterion [cytosol] <=> S-adenosyl-L-homocysteine zwitterion [mitochondrion] | several | - | - | -
2-oxoglutarate(2-) export | 2-oxoglutarate [extracellular] + H+ [extracellular] <=> 2-oxoglutarate [cytosol] + H+ [cytosol] | several | - | - | -
2-oxoglutarate(2-)/2-oxoadipate(2-) transport | 2-oxoadipate(2-) [mitochondrion] + 2-oxoglutarate [cytosol] <=> 2-oxoadipate(2-) [cytosol] + 2-oxoglutarate [mitochondrion] | several | - | - | -
2-oxoglutarate(2-)/(S)-malate(2-) transport | 2-oxoglutarate [cytosol] + (S)-malate [mitochondrion] <=> 2-oxoglutarate [mitochondrion] + (S)-malate [cytosol] | several | - | - | -
(S)-malate(2-)/citrate(3-) transport | citrate(3-) [cytosol] + (S)-malate [mitochondrion] <=> citrate(3-) [mitochondrion] + (S)-malate [cytosol] | several | - | - | -
2-oxoglutarate(2-) transport | 2-oxoglutarate [cytosol] + citrate(3-) [mitochondrion] => 2-oxoglutarate [mitochondrion] + citrate(3-) [cytosol] | several | - | - | -
citrate(3-) export | citrate(3-) [extracellular] + H+ [extracellular] <=> citrate(3-) [cytosol] + H+ [cytosol] | several | - | - | -
citrate/isocitric acid transport | citrate(3-) [cytosol] + isocitric acid [peroxisome] <=> citrate(3-) [peroxisome] + isocitric acid [cytosol] | several | - | - | -
isocitric acid transport | isocitric acid [cytosol] <=> isocitric acid [peroxisome] | several | - | - | -
(S)-malate(2-) transport | (S)-malate [cytosol] + succinate(2-) [mitochondrion] <=> (S)-malate [mitochondrion] + succinate(2-) [cytosol] | several | - | - | -
succinate(2-) export | 2 H+ [extracellular] + succinate(2-) [extracellular] <=> 2 H+ [cytosol] + succinate(2-) [cytosol] | several | - | - | -
succinate(2-) transport (1.3.99.1) | fumarate(2-) [mitochondrion] + succinate(2-) [cytosol] <=> fumarate(2-) [cytosol] + succinate(2-) [mitochondrion] | several | - | - | -
fumarate(2-) export | fumarate(2-) [extracellular] + 2 H+ [extracellular] <=> fumarate(2-) [cytosol] + 2 H+ [cytosol] | several | - | - | -
2-oxoglutarate(2-) transport | 2-oxoglutarate [cytosol] <=> 2-oxoglutarate [peroxisome] | several | - | - | -
L-alanine zwitterion export | L-alanine zwitterion [extracellular] + H+ [extracellular] <=> L-alanine zwitterion [cytosol] + H+ [cytosol] | several | - | - | -
S-adenosyl-L-methionine zwitterion export | S-adenosyl-L-methionine zwitterion [extracellular] + H+ [extracellular] <=> S-adenosyl-L-methionine zwitterion [cytosol] + H+ [cytosol] | several | - | - | -
S-adenosyl-L-methionine zwitterion transport | S-adenosyl-L-methionine zwitterion [cytosol] <=> S-adenosyl-L-methionine zwitterion [mitochondrion] | several | - | - | -
L-argininium(1+) export | L-argininium [extracellular] + H+ [extracellular] <=> L-argininium [cytosol] + H+ [cytosol] | several | - | - | -
L-asparagine zwitterion export | L-asparagine zwitterion [extracellular] + H+ [extracellular] <=> L-asparagine zwitterion [cytosol] + H+ [cytosol] | several | - | - | -
L-aspartate(1-) export | L-aspartate [extracellular] + 2 H+ [extracellular] <=> L-aspartate [cytosol] + 2 H+ [cytosol] | several | - | - | -
L-glutamate(1-) transport | L-aspartate [mitochondrion] + L-glutamate [cytosol] <=> L-aspartate [cytosol] + L-glutamate [mitochondrion] | several | - | - | -
L-glutamate(1-) transport | L-aspartate [cytosol] + L-glutamate [peroxisome] <=> L-aspartate [peroxisome] + L-glutamate [cytosol] | several | - | - | -
L-glutamate(1-) export | L-glutamate [extracellular] + 2 H+ [extracellular] <=> L-glutamate [cytosol] + 2 H+ [cytosol] | several | - | - | -
L-glutamate(1-) transport | L-glutamate [cytosol] <=> L-glutamate [mitochondrion] | several | - | - | -
transport | AMP(2-) [peroxisome] + ATP(4-) [cytosol] <=> AMP(2-) [cytosol] + ATP(4-) [peroxisome] | several | - | - | -
beta-alanine zwitterion export | beta-alanine zwitterion [extracellular] + H+ [extracellular] <=> beta-alanine zwitterion [cytosol] + H+ [cytosol] | several | - | - | -
betaine aldehyde export | betaine aldehyde [extracellular] <=> betaine aldehyde [cytosol] | several | - | - | -
Galactosylglycerol export | 3-beta-D-galactosyl-sn-glycerol [cytosol] <=> 3-beta-D-galactosyl-sn-glycerol [extracellular] | several | - | - | -
(R.R)-butane-2.3-diol export | (R,R)-butane-2,3-diol [cytosol] <=> (R,R)-butane-2,3-diol [extracellular] | several | - | - | -
biotin export | biotinate [extracellular] + H+ [extracellular] <=> biotinate [cytosol] + H+ [cytosol] | several | - | - | -
butyrate export | butyrate [cytosol] + H+ [cytosol] <=> butyrate [extracellular] + H+ [extracellular] | several | - | - | -
catechol export | Catechol [extracellular] <=> Catechol [cytosol] | several | - | - | -
chitin export | Chitin monomer [extracellular] <=> Chitin monomer [cytosol] | several | - | - | -
Cholesterol ester export | cholesterol ester [cytosol] <=> cholesterol ester [extracellular] | several | - | - | -
Cholesterol export | cholesterol [cytosol] <=> cholesterol [extracellular] | several | - | - | -
Cholesterol transport | cholesterol [cytosol] <=> cholesterol [endoplasmic reticulum] | several | - | - | -
choline export | choline [extracellular] <=> choline [cytosol] | several | - | - | -
CMP(2-) export | CMP(2-) [extracellular] + H+ [extracellular] <=> CMP(2-) [cytosol] + H+ [cytosol] | several | - | - | -
carbon dioxide export | carbon dioxide [extracellular] <=> carbon dioxide [cytosol] | several | - | - | -
carbon dioxide transport | carbon dioxide [cytosol] <=> carbon dioxide [mitochondrion] | several | - | - | -
carbon dioxide transport | carbon dioxide [nucleus] <=> carbon dioxide [cytosol] | several | - | - | -
carbon dioxide transport | carbon dioxide [cytosol] <=> carbon dioxide [peroxisome] | several | - | - | -
coenzyme A(4-) transport | coenzyme A(4-) [cytosol] <=> coenzyme A(4-) [endoplasmic reticulum] | several | - | - | -
cytosine export | cytosine [extracellular] + H+ [extracellular] <=> cytosine [cytosol] + H+ [cytosol] | several | - | - | -
CMP(2-) transport | CMP(2-) [mitochondrion] + CTP(4-) [cytosol] + 2 H+ [cytosol] => CMP(2-) [cytosol] + CTP(4-) [mitochondrion] + 2 H+ [mitochondrion] | several | - | - | -
L-cysteine zwitterion export | L-cysteine zwitterion [extracellular] + H+ [extracellular] <=> L-cysteine zwitterion [cytosol] + H+ [cytosol] | several | - | - | -
Cytidine export | cytidine [extracellular] + H+ [extracellular] <=> cytidine [cytosol] + H+ [cytosol] | several | - | - | -
2'-deoxyadenosine export | 2'-deoxyadenosine [extracellular] + H+ [extracellular] <=> 2'-deoxyadenosine [cytosol] + H+ [cytosol] | several | - | - | -
D-alanine zwitterion export | D-alanine zwitterion [extracellular] + H+ [extracellular] <=> D-alanine zwitterion [cytosol] + H+ [cytosol] | several | - | - | -
7.8-diaminononanoate cation export | 7,8-diaminononanoate cation [extracellular] + H+ [extracellular] <=> 7,8-diaminononanoate cation [cytosol] + H+ [cytosol] | several | - | - | -
2'-deoxycytidine export | 2'-deoxycytidine [extracellular] + H+ [extracellular] <=> 2'-deoxycytidine [cytosol] + H+ [cytosol] | several | - | - | -
2'-deoxyguanosine export | 2'-deoxyguanosine [extracellular] + H+ [extracellular] <=> 2'-deoxyguanosine [cytosol] + H+ [cytosol] | several | - | - | -
Dihydroxyacetone export | dihydroxyacetone [cytosol] <=> dihydroxyacetone [extracellular] | several | - | - | -
(R)-lactate export | H+ [extracellular] + (R)-lactate [extracellular] <=> H+ [cytosol] + (R)-lactate [cytosol] | several | - | - | -
(R)-lactate transport | (R)-lactate [cytosol] <=> (R)-lactate [peroxisome] | several | - | - | -
(R)-lactate transport | H+ [cytosol] + (R)-lactate [cytosol] <=> H+ [mitochondrion] + (R)-lactate [mitochondrion] | several | - | - | -
N-dimethylethanolamine export | N,N-dimethylethanolamine [extracellular] <=> N,N-dimethylethanolamine [cytosol] | several | - | - | -
N.N-dimethylglycine zwitterion export | N,N-dimethylglycine zwitterion [extracellular] <=> N,N-dimethylglycine zwitterion [cytosol] | several | - | - | -
dTMP(2-) export | dTMP(2-) [cytosol] <=> dTMP(2-) [extracellular] | several | - | - | -
dTTP(4-) export | dTTP(4-) [extracellular] <=> dTTP(4-) [cytosol] | several | - | - | -
Epimelibiose export | epimelibiose [cytosol] <=> epimelibiose [extracellular] | several | - | - | -
D-erythrose export | D-erythrose [cytosol] <=> D-erythrose [extracellular] | several | - | - | -
ethylene glycol export | ethylene glycol [extracellular] <=> ethylene glycol [cytosol] | several | - | - | -
ethanol transport | ethanol [cytosol] <=> ethanol [mitochondrion] | several | - | - | -
iron(2+) export | iron(2+) [extracellular] + 2 H+ [extracellular] <=> iron(2+) [cytosol] + 2 H+ [cytosol] | several | - | - | -
iron(2+) transport | iron(2+) [cytosol] <=> iron(2+) [mitochondrion] | several | - | - | -
Formate export | formate [extracellular] <=> formate [cytosol] | several | - | - | -
Formate transport | formate [mitochondrion] <=> formate [cytosol] | several | - | - | -
D-Fructose export | D-fructose [extracellular] <=> D-fructose [cytosol] | several | - | - | -
D-Fructose export | D-fructose [extracellular] + H+ [extracellular] <=> D-fructose [cytosol] + H+ [cytosol] | several | - | - | -
sn-Glycero-3-phosphocholine export | sn-glycero-3-phosphocholine [extracellular] <=> sn-glycero-3-phosphocholine [cytosol] | several | - | - | -
D-galactopyranose export | D-galactopyranose [extracellular] <=> D-galactopyranose [cytosol] | several | - | - | -
D-glucosamine(1+) export | D-glucosamine(1+) [extracellular] <=> D-glucosamine(1+) [cytosol] | several | - | - | -
Glycolaldehyde export | glycolaldehyde [extracellular] <=> glycolaldehyde [cytosol] | several | - | - | -
D-glucose export | alpha-D-glucose [extracellular] <=> alpha-D-glucose [cytosol] | several | - | - | -
L-glutamine zwitterion export | L-glutamine zwitterion [extracellular] + H+ [extracellular] <=> L-glutamine zwitterion [cytosol] + H+ [cytosol] | several | - | - | -
Glyoxylate export | glyoxylate [cytosol] + H+ [cytosol] <=> glyoxylate [extracellular] + H+ [extracellular] | several | - | - | -
Glyoxylate transport | glyoxylate [cytosol] <=> glyoxylate [mitochondrion] | several | - | - | -
Glycine betaine export | glycine betaine [extracellular] + H+ [extracellular] <=> glycine betaine [cytosol] + H+ [cytosol] | several | - | - | -
glycogen export | Glycogen C6H10O5 [extracellular] <=> Glycogen C6H10O5 [cytosol] | several | - | - | -
D-glycerate export | D-glycerate [cytosol] <=> D-glycerate [extracellular] | several | - | - | -
Glycerol export | glycerol [cytosol] <=> glycerol [extracellular] | several | - | - | -
Glycerol transport | glycerol [cytosol] => glycerol [mitochondrion] | several | - | - | -
glycine zwitterion export | glycine zwitterion [extracellular] + H+ [extracellular] <=> glycine zwitterion [cytosol] + H+ [cytosol] | several | - | - | -
glycine zwitterion transport | glycine zwitterion [cytosol] <=> glycine zwitterion [mitochondrion] | several | - | - | -
Guanosine export | guanosine [extracellular] + H+ [extracellular] <=> guanosine [cytosol] + H+ [cytosol] | several | - | - | -
Reduced glutathione export | reduced glutathione [extracellular] <=> reduced glutathione [cytosol] | several | - | - | -
Guanine export | guanine [extracellular] + H+ [extracellular] <=> guanine [cytosol] + H+ [cytosol] | several | - | - | -
water export | water [extracellular] <=> water [cytosol] | several | - | - | -
water transport | water [cytosol] <=> water [mitochondrion] | several | - | - | -
water transport | water [nucleus] <=> water [cytosol] | several | - | - | -
water transport | water [peroxisome] <=> water [cytosol] | several | - | - | -
L-histidine zwitterion export | H+ [extracellular] + L-histidine zwitterion [extracellular] <=> H+ [cytosol] + L-histidine zwitterion [cytosol] | several | - | - | -
Hypoxanthine export | H+ [extracellular] + hypoxanthine [extracellular] <=> H+ [cytosol] + hypoxanthine [cytosol] | several | - | - | -
isobutanol export | isobutanol [cytosol] <=> isobutanol [extracellular] | several | - | - | -
indol-3-ylacetaldehyde export | indol-3-ylacetaldehyde [cytosol] <=> indol-3-ylacetaldehyde [extracellular] | several | - | - | -
L-isoleucine zwitterion export | H+ [extracellular] + L-isoleucine zwitterion [extracellular] <=> H+ [cytosol] + L-isoleucine zwitterion [cytosol] | several | - | - | -
3-(indol-3-yl)pyruvate export | 3-(indol-3-yl)pyruvate [extracellular] <=> 3-(indol-3-yl)pyruvate [cytosol] | several | - | - | -
myo-Inositol export | myo-inositol [extracellular] <=> myo-Inositol [cytosol] | several | - | - | -
isopentenyl diphosphate(3-) transport | isopentenyl diphosphate [cytosol] <=> isopentenyl diphosphate [mitochondrion] | several | - | - | -
L-leucine zwitterion export | H+ [extracellular] + L-leucine zwitterion [extracellular] <=> H+ [cytosol] + L-leucine zwitterion [cytosol] | several | - | - | -
L-leucine zwitterion transport | L-leucine zwitterion [cytosol] <=> L-leucine zwitterion [mitochondrion] | several | - | - | -
(S)-lactate export | H+ [extracellular] + (S)-lactate [extracellular] <=> H+ [cytosol] + (S)-lactate [cytosol] | several | - | - | -
(S)-lactate transport | (S)-lactate [cytosol] <=> (S)-lactate [peroxisome] | several | - | - | -
L-lysinium(1+) export | H+ [extracellular] + L-lysinium [extracellular] <=> H+ [cytosol] + L-lysinium [cytosol] | several | - | - | -
Maltose export | H+ [extracellular] + maltose [extracellular] <=> H+ [cytosol] + maltose [cytosol] | several | - | - | -
D-Mannose export | D-mannose [extracellular] <=> D-mannose [cytosol] | several | - | - | -
D-Mannose export | H+ [extracellular] + D-mannose [extracellular] <=> H+ [cytosol] + D-mannose [cytosol] | several | - | - | -
Melibiitol export | melibiitol [cytosol] <=> melibiitol [extracellular] | several | - | - | -
Methanol export | methanol [extracellular] <=> methanol [cytosol] | several | - | - | -
Methanol transport | methanol [cytosol] => methanol [peroxisome] | several | - | - | -
N-methylethanolamine export | N-methylethanolamine [extracellular] <=> N-methylethanolamine [cytosol] | several | - | - | -
L-methionine zwitterion export | H+ [extracellular] + L-methionine zwitterion [extracellular] <=> H+ [cytosol] + L-methionine zwitterion [cytosol] | several | - | - | -
L-methionine zwitterion transport | L-methionine zwitterion [cytosol] <=> L-methionine zwitterion [mitochondrion] | several | - | - | -
(S)-methylmalonate semialdehyde(1-) export | (S)-methylmalonate semialdehyde [extracellular] <=> (S)-methylmalonate semialdehyde [cytosol] | several | - | - | -
(S)-Methylmalonate semialdehyde transport | (S)-methylmalonate semialdehyde [cytosol] <=> (S)-methylmalonate semialdehyde [mitochondrion] | several | - | - | -
Malonate semialdehyde(1-) export | malonate semialdehyde [extracellular] <=> malonate semialdehyde [cytosol] | several | - | - | -
2-methylbutyrate export | 2-methylbutyrate [cytosol] + H+ [cytosol] <=> 2-methylbutyrate [extracellular] + H+ [extracellular] | several | - | - | -
nitrite export | nitrite [extracellular] <=> nitrite [cytosol] | several | - | - | -
Ammonium export | ammonium [extracellular] <=> ammonium [cytosol] | several | - | - | -
Ammonium transport | ammonium [cytosol] <=> ammonium [mitochondrion] | several | - | - | -
Ammonium transport | ammonium [cytosol] <=> ammonium [peroxisome] | several | - | - | -
nitrate export | nitrate [extracellular] <=> nitrate [cytosol] | several | - | - | -
dioxygen export | dioxygen [extracellular] <=> dioxygen [cytosol] | several | - | - | -
dioxygen transport | dioxygen [cytosol] <=> dioxygen [mitochondrion] | several | - | - | -
dioxygen transport | dioxygen [cytosol] <=> dioxygen [endoplasmic reticulum] | several | - | - | -
dioxygen transport | dioxygen [cytosol] <=> dioxygen [peroxisome] | several | - | - | -
oxaloacetate(2-) export | H+ [cytosol] + oxaloacetate(2-) [cytosol] <=> H+ [extracellular] + oxaloacetate(2-) [extracellular] | several | - | - | -
oxaloacetate(2-) transport | H+ [cytosol] + oxaloacetate(2-) [cytosol] <=> H+ [mitochondrion] + oxaloacetate(2-) [mitochondrion] | several | - | - | -
L-ornithinium(1+) export | H+ [extracellular] + L-ornithinium(1+) [extracellular] <=> H+ [cytosol] + L-ornithinium(1+) [cytosol] | several | - | - | -
L-ornithinium(1+) transport | H+ [cytosol] + L-ornithinium(1+) [mitochondrion] <=> H+ [mitochondrion] + L-ornithinium(1+) [cytosol] | several | - | - | -
oxalate(2-) export | H+ [extracellular] + oxalate(2-) [extracellular] <=> H+ [cytosol] + oxalate(2-) [cytosol] | several | - | - | -
Phenylacetaldehyde export | phenylacetaldehyde [cytosol] <=> phenylacetaldehyde [extracellular] | several | - | - | -
adenosine 3'.5'-bismonophosphate(4-) export | adenosine 3',5'-bismonophosphate(4-) [extracellular] <=> adenosine 3',5'-bismonophosphate(4-) [cytosol] | several | - | - | -
adenosine 3'.5'-bismonophosphate(4-) transport | adenosine 3',5'-bismonophosphate(4-) [cytosol] <=> adenosine 3',5'-bismonophosphate(4-) [mitochondrion] | several | - | - | -
phosphatidate(2-) transport | phosphatidate [cytosol] <=> phosphatidate [mitochondrion] | several | - | - | -
(S)-3-Hydroxyisobutyrate transport | (S)-3-hydroxyisobutyrate [mitochondrion] <=> (S)-3-hydroxyisobutyrate [cytosol] | several | - | - | -
(S)-3-Hydroxyisobutyrate transport | (S)-3-hydroxyisobutyrate [cytosol] <=> (S)-3-hydroxyisobutyrate [extracellular] | several | - | - | -
tetrahydropteroyltri-L-glutamate(4-) transport | tetrahydropteroyltri-L-glutamate(4-) [cytosol] <=> tetrahydropteroyltri-L-glutamate(4-) [extracellular] | several | - | - | -
O-propanoylcarnitine transport | O-propanoylcarnitine [peroxisome] => O-propanoylcarnitine [cytosol] | several | - | - | -
all-trans-pentaprenyl diphosphate(3-) transport | all-trans-pentaprenyl diphosphate(3-) [cytosol] <=> all-trans-pentaprenyl diphosphate(3-) [mitochondrion] | several | - | - | -
phosphonatoenolpyruvate export | H+ [extracellular] + phosphonatoenolpyruvate [extracellular] <=> H+ [cytosol] + phosphonatoenolpyruvate [cytosol] | several | - | - | -
phosphatidylethanolamine zwitterion transport | phosphatidylethanolamine zwitterion [cytosol] <=> phosphatidylethanolamine zwitterion [mitochondrion] | several | - | - | -
L-phenylalanine zwitterion export | H+ [extracellular] + L-phenylalanine zwitterion [extracellular] <=> H+ [cytosol] + L-phenylalanine zwitterion [cytosol] | several | - | - | -
keto-phenylpyruvate export | H+ [extracellular] + keto-phenylpyruvate [extracellular] <=> H+ [cytosol] + keto-phenylpyruvate [cytosol] | several | - | - | -
hydrogenphosphate export | H+ [extracellular] + hydrogenphosphate [extracellular] <=> H+ [cytosol] + hydrogenphosphate [cytosol] | several | - | - | -
hydrogenphosphate transport | H+ [cytosol] + hydrogenphosphate [cytosol] <=> H+ [mitochondrion] + hydrogenphosphate [mitochondrion] | several | - | - | -
(R)-pantothenate export | H+ [extracellular] + (R)-pantothenate [extracellular] <=> H+ [cytosol] + (R)-pantothenate [cytosol] | several | - | - | -
propionate transport | H+ [cytosol] + propionate [cytosol] <=> H+ [mitochondrion] + propionate [mitochondrion] | several | - | - | -
propionate transport | propionate [cytosol] <=> propionate [mitochondrion] | several | - | - | -
propionate export | propionate [cytosol] <=> propionate [extracellular] | several | - | - | -
protoporphyrinogen(2-) transport | protoporphyrinogen(2-) [cytosol] <=> protoporphyrinogen(2-) [mitochondrion] | several | - | - | -
L-proline zwitterion export | H+ [extracellular] + L-proline zwitterion [extracellular] <=> H+ [cytosol] + L-proline zwitterion [cytosol] | several | - | - | -
3-sn-phosphatidyl-L-serine(1-) transport | H+ [cytosol] + 3-sn-phosphatidyl-L-serine(1-) [cytosol] <=> H+ [mitochondrion] + 3-sn-phosphatidyl-L-serine(1-) [mitochondrion] | several | - | - | -
pyridoxaminium(1+) export | H+ [extracellular] + pyridoxaminium(1+) [extracellular] <=> H+ [cytosol] + pyridoxaminium(1+) [cytosol] | several | - | - | -
Pyruvate export | H+ [cytosol] + pyruvate [cytosol] <=> H+ [extracellular] + pyruvate [extracellular] | several | - | - | -
Pyruvate transport | H+ [cytosol] + pyruvate [cytosol] <=> H+ [mitochondrion] + pyruvate [mitochondrion] | several | - | - | -
Pyruvate transport | H+ [cytosol] + pyruvate [cytosol] <=> H+ [peroxisome] + pyruvate [peroxisome] | several | - | - | -
(-)-quinate export | (-)-quinate [extracellular] <=> (-)-quinate [cytosol] | several | - | - | -
L-homoserine zwitterion export | H+ [cytosol] + L-homoserine zwitterion [cytosol] <=> H+ [extracellular] + L-homoserine zwitterion [extracellular] | several | - | - | -
D-ribitol export | D-ribitol [extracellular] <=> D-ribitol [cytosol] | several | - | - | -
D-ribitol export | H+ [extracellular] + D-ribitol [extracellular] <=> H+ [cytosol] + D-ribitol [cytosol] | several | - | - | -
NADP(3-) transport | NADP(3-) [cytosol] <=> NADP(3-) [endoplasmic reticulum] | several | - | - | -
L-rhamnono-1.4-lactone export | L-rhamnono-1,4-lactone [extracellular] <=> L-rhamnono-1,4-lactone [cytosol] | several | - | - | -
L-rhamnonate export | L-rhamnonate [extracellular] <=> L-rhamnonate [cytosol] | several | - | - | -
riboflavin(1-) export | H+ [extracellular] + riboflavin(1-) [extracellular] <=> H+ [cytosol] + riboflavin(1-) [cytosol] | several | - | - | -
D-Ribose export | D-ribose [extracellular] <=> D-ribose [cytosol] | several | - | - | -
N-Ribosylnicotinamide export | N-ribosylnicotinamide [extracellular] <=> N-ribosylnicotinamide [cytosol] | several | - | - | -
Salicin export | salicin [extracellular] <=> salicin [cytosol] | several | - | - | -
sarcosine zwitterion export | sarcosine zwitterion [extracellular] <=> sarcosine zwitterion [cytosol] | several | - | - | -
D-sorbitol export | H+ [extracellular] + D-sorbitol [extracellular] <=> H+ [cytosol] + D-sorbitol [cytosol] | several | - | - | -
L-serine zwitterion export | H+ [extracellular] + L-serine zwitterion [extracellular] <=> H+ [cytosol] + L-serine zwitterion [cytosol] | several | - | - | -
L-serine zwitterion transport | L-serine zwitterion [cytosol] <=> L-serine zwitterion [mitochondrion] | several | - | - | -
Sulfite export | sulfite [cytosol] <=> sulfite [extracellular] | several | - | - | -
Geranylgeranyl diphosphate export | geranylgeranyl diphosphate(3-) [cytosol] <=> geranylgeranyl diphosphate(3-) [extracellular] | several | - | - | -
L-sorbopyranose export | L-sorbopyranose [extracellular] <=> L-sorbopyranose [cytosol] | several | - | - | -
L-sorbopyranose export | H+ [extracellular] + L-sorbopyranose [extracellular] <=> H+ [cytosol] + L-sorbopyranose [cytosol] | several | - | - | -
succinicate semialdehyde(1-) export | succinicate semialdehyde(1-) [extracellular] <=> succinicate semialdehyde(1-) [cytosol] | several | - | - | -
hydrogen export | H+ [cytosol] <=> H+ [extracellular] | several | - | - | -
hydrogen transport | H+ [nucleus] <=> H+ [cytosol] | several | - | - | -
hydrogen transport | H+ [cytosol] <=> H+ [endoplasmic reticulum] | several | - | - | -
hydrogen transport | H+ [cytosol] <=> H+ [peroxisome] | several | - | - | -
(6S)-5.6.7.8-tetrahydrofolate(2-) transport | (6S)-5,6,7,8-tetrahydrofolate [cytosol] <=> (6S)-5,6,7,8-tetrahydrofolate [mitochondrion] | several | - | - | -
Thymidine export | H+ [extracellular] + thymidine [extracellular] <=> H+ [cytosol] + thymidine [cytosol] | several | - | - | -
thiamine(1+) export | thiamine(1+) [extracellular] <=> thiamine(1+) [cytosol] | several | - | - | -
L-threonine zwitterion export | H+ [extracellular] + L-threonine zwitterion [extracellular] <=> H+ [cytosol] + L-threonine zwitterion [cytosol] | several | - | - | -
alpha.alpha-trehalose export | H+ [extracellular] + alpha,alpha-trehalose [extracellular] <=> H+ [cytosol] + alpha,alpha-trehalose [cytosol] | several | - | - | -
alpha.alpha-trehalose export | alpha,alpha-trehalose [extracellular] <=> alpha,alpha-trehalose [cytosol] | several | - | - | -
L-tryptophan zwitterion export | H+ [extracellular] + L-tryptophan zwitterion [extracellular] <=> H+ [cytosol] + L-tryptophan zwitterion [cytosol] | several | - | - | -
L-tyrosine zwitterion export | H+ [extracellular] + L-tyrosine zwitterion [extracellular] <=> H+ [cytosol] + L-tyrosine zwitterion [cytosol] | several | - | - | -
UMP(2-) export | H+ [extracellular] + UMP(2-) [extracellular] <=> H+ [cytosol] + UMP(2-) [cytosol] | several | - | - | -
UTP(4-) transport | 2 H+ [cytosol] + UMP(2-) [mitochondrion] + UTP(4-) [cytosol] <=> 2 H+ [mitochondrion] + UMP(2-) [cytosol] + UTP(4-) [mitochondrion] | several | - | - | -
Uracil export | H+ [extracellular] + Uracil [extracellular] <=> H+ [cytosol] + uracil [cytosol] | several | - | - | -
urea export | Urea [extracellular] <=> Urea [cytosol] | several | - | - | -
Uridine export | H+ [extracellular] + uridine [extracellular] <=> H+ [cytosol] + uridine [cytosol] | several | - | - | -
L-valine zwitterion export | L-valine zwitterion [extracellular] <=> L-valine zwitterion [cytosol] | several | - | - | -
vanillate export | vanillate [extracellular] <=> vanillate [cytosol] | several | - | - | -
vanillate transport | vanillate [cytosol] <=> vanillate [mitochondrion] | several | - | - | -
9H-xanthine export | H+ [extracellular] + 9H-xanthine [extracellular] <=> H+ [cytosol] + 9H-xanthine [cytosol] | several | - | - | -
Xanthosine export | H+ [extracellular] + xanthosine [extracellular] <=> H+ [cytosol] + xanthosine [cytosol] | several | - | - | -
Xylitol export | xylitol [extracellular] <=> xylitol [cytosol] | several | - | - | -
D-Xylulose export | D-xylulose [extracellular] <=> D-xylulose [cytosol] | several | - | - | -
zymosterol export | zymosterol [extracellular] <=> zymosterol [cytosol] | several | - | - | -
zymosterol transport | zymosterol [endoplasmic reticulum] <=> zymosterol [cytosol] | several | - | - | -
2-phosphonato-D-glycerate(3-) export | 2-phosphonato-D-glycerate(3-) [cytosol] => 2-phosphonato-D-glycerate(3-) [extracellular] | several | - | - | -
O-phosphonato-L-serine export | O-phosphonato-L-serine [cytosol] => O-phosphonato-L-serine [extracellular] | several | - | - | -
GMP(2-) export | GMP(2-) [cytosol] => GMP(2-) [extracellular] | several | - | - | -
alpha-D-glucose 1-phosphate(2-) export | alpha-D-glucose 1-phosphate(2-) [cytosol] => alpha-D-glucose 1-phosphate(2-) [extracellular] | several | - | - | -
alpha-D-glucose 6-phosphate(2-) export | alpha-D-glucose 6-phosphate(2-) [cytosol] => alpha-D-glucose 6-phosphate(2-) [extracellular] | several | - | - | -
alpha-D-mannose 6-phosphate(2-) export | alpha-D-mannose 6-phosphate(2-) [cytosol] => alpha-D-mannose 6-phosphate(2-) [extracellular] | several | - | - | -
diphosphate(3-) transport | diphosphate(3-) [peroxisome] <=> diphosphate(3-) [cytosol] | several | - | - | -
diphosphate(3-) export | diphosphate(3-) [cytosol] => diphosphate(3-) [extracellular] | several | - | - | -
D-Mannitol export | H+ [extracellular] + D-mannitol [extracellular] <=> H+ [cytosol] + D-mannitol [cytosol] | several | - | - | -
D-Mannitol export | D-mannitol [cytosol] <=> D-mannitol [extracellular] | several | - | - | -

Genes: PYI02097, PYI12217

Subsystem: Transport